Organism: Phytohabitans rumicis. Proteins placed by automatic annotation (unreviewed entries).

Sub-pathway: L-cysteine from L-homocysteine and L-serine
Step 1 of 2: cystathionine beta-synthase (EC 4.2.1.22). Genes: Prum_032500 (A0A6V8L3R3)
  L-homocysteine + L-serine = L,L-cystathionine + H2O [RHEA:10112]

Pathway: L-cysteine biosynthesis (amino-acid biosynthesis) in Phytohabitans rumicis.
